# Phototransduction - Hemicordylus capensis (graceful crag lizard)
KEGG pathway hcg04744
Organism: Hemicordylus capensis (graceful crag lizard) (Eukaryotes > Animals > Reptiles > Squamata)
Genes are placed on KEGG's reference pathway by orthology. The organism may not use every step.
Class: Organismal Systems > Sensory system

## Interactions and regulation (reference wiring, genes placed by orthology)
  Calcium cation binds GUCA1B group (GUCA1B, GUCA1A, GUCA1C, 128327795 [GUCA1]).
  GUCA1B group inhibits GUCY2D/128349594 [GUCY2F].
  GUCY2D/128349594 [GUCY2F] activates 3',5'-Cyclic GMP.
  RCVRN inhibits GRK1/GRK7.
  RCVRN binds Calcium cation.
  Calcium cation binds CALM3 group (CALM3, CALML4, CALML6, CALM1, CALM2, 128337100 [CALM]).
  CALM3 group inhibits CNGA1/CNGB1.
  3',5'-Cyclic GMP binds CNGA1/CNGB1.
  RCVRN dissociates from Calcium cation.
  GRK1/GRK7 inhibits RHO/128323766 [RHO] by phosphorylation.
  RHO/128323766 [RHO] activates GNAT2/GNAT1/GNB1.
  GNAT2/GNAT1/GNB1 activates PDE6B/PDE6G.
  SAG inhibits RHO/128323766 [RHO].
  RGS9 inhibits GNAT2/GNAT1/GNB1.
  Magnesium cation binds GUCA1B group.
  GUCA1B group activates GUCY2D/128349594 [GUCY2F].
  RHO/128323766 [RHO] binds 11-cis-Retinal.
  Retinal binds RHO/128323766 [RHO].
  3',5'-Cyclic GMP dissociates from CNGA1/CNGB1.

## Genes
  GRK1 (128330363): rhodopsin kinase GRK1 [K00909; EC 2.7.11.14]
  GRK7 (128350679): rhodopsin kinase GRK7 isoform X1 [K00909; EC 2.7.11.14]
  CALM3 (128333013): calmodulin-3 [K02183]
  CALML4 (128335101): calmodulin-like protein 4 [K02183]
  128337100: calmodulin-1 [K02183]
  CALML6 (128338604): calmodulin-like protein 6 [K02183]
  CALM1 (128344257): calmodulin-1 [K02183]
  CALM2 (128352405): calmodulin-2 isoform X1 [K02183]
  128323766: rhodopsin [K04250]
  RHO (128346122): rhodopsin [K04250]
  GNB1 (128338499): guanine nucleotide-binding protein G(I)/G(S)/G(T) subunit beta-1 [K04536]
  GNAT2 (128322853): guanine nucleotide-binding protein G(t) subunit alpha 1/2 [K04631]
  GNAT1 (128345211): guanine nucleotide-binding protein G(t) subunit alpha 1/2 [K04631]
  CNGA1 (128326804): cyclic nucleotide gated channel alpha 1 [K04948]
  CNGB1 (128334174): cyclic nucleotide gated channel beta 1 [K04952]
  GUCA1B (128322815): guanylate cyclase activator 1 [K08328]
  GUCA1A (128325306): guanylate cyclase activator 1 [K08328]
  128327795: guanylate cyclase activator 1 [K08328]
  GUCA1C (128350995): guanylate cyclase activator 1 [K08328]
  GUCY2D (128329660): retinal guanylyl cyclase 1 isoform X1 [K12321; EC 4.6.1.2]
  128349594: retinal guanylyl cyclase 2-like [K12322; EC 4.6.1.2]
  PDE6B (128342760): rod cGMP-specific 3',5'-cyclic phosphodiesterase subunit beta isoform X1 [K13756; EC 3.1.4.35]
  PDE6G (128342440): retinal rod rhodopsin-sensitive cGMP 3',5'-cyclic phosphodiesterase subunit gamma [K13759]
  RCVRN (128328767): recoverin [K13764]
  RGS9 (128343340): regulator of G-protein signaling 9 isoform X1 [K13765]
  SAG (128351238): S-arrestin [K19627]
